One subsystem of EMBL GEMs Desulfatitalea tepidiphila S28bF, a genome-scale metabolic model of Desulfatitalea tepidiphila S28bF: 17 reactions and 15 genes.
The model file names no subsystems; reactions are grouped by the subsystem or pathway that their identifiers have in BiGG, VMH, KEGG or MetaCyc, so a group may be only a fragment of its pathway.

1. 3-hydroxyisobutyryl-CoA hydrolase, EC 3.1.2.4
   H2O + (S)-3-Hydroxyisobutyryl-CoA → CoA + H+ + 3-Hydroxy-2-methylpropanoate  (cytosol)
   Genes: WP_054029909.1

2. Acetolactate synthase, EC 2.2.1.6
   H+ + 2 Pyruvate → (S)-2-Acetolactate + CO2  (cytosol)
   Genes: WP_083453672.1 or (WP_054031139.1 and WP_054031534.1) or (WP_054031534.1 and WP_054031535.1)

3. Ketol-acid reductoisomerase (2,3-dihydroxy-3-methylbutanoate), EC 1.1.1.86
   (R)-2,3-Dihydroxy-3-methylbutanoate + NADP+ ⇌ (S)-2-Acetolactate + H+ + NADPH  (cytosol)

4. Acyl CoA dehydrogenase  isobutyryl CoA, EC 1.3.99.2
   O2 + 2 Isobutyryl-CoA → 2 H2O + 2 2-Methylprop-2-enoyl-CoA  (cytosol)
   Genes: WP_054033591.1

5. Dihydroxy-acid dehydratase (2,3-dihydroxy-3-methylbutanoate), EC 4.2.1.9
   (R)-2,3-Dihydroxy-3-methylbutanoate → 3-Methyl-2-oxobutanoate + H2O  (cytosol)
   Genes: WP_054031533.1

6. 2-isopropylmalate synthase, EC 2.3.3.13
   3-Methyl-2-oxobutanoate + Acetyl-CoA + H2O → 3-Carboxy-3-hydroxy-4-methylpentanoate + CoA + H+  (cytosol)
   Genes: WP_054031537.1 or WP_054031538.1

7. 2-isopropylmalate hydratase, EC 4.2.1.33
   2-Isopropylmaleate + H2O ⇌ 3-Carboxy-3-hydroxy-4-methylpentanoate  (cytosol)
   Genes: WP_054029892.1 and WP_054029893.1

8. Valine transaminase, EC 2.6.1.6
   2-Oxoglutarate + L-Valine ⇌ 3-Methyl-2-oxobutanoate + L-Glutamate  (cytosol)
   Genes: WP_054033390.1 or WP_054034458.1

9. Isoleucine transaminase, EC 2.6.1.42
   2-Oxoglutarate + L-Isoleucine ⇌ (S)-3-Methyl-2-oxopentanoate + L-Glutamate  (cytosol)
   Genes: WP_054033390.1 or WP_054034458.1

10. Leucine transaminase, EC 2.6.1.67
   2-Oxoglutarate + L-Leucine ⇌ 4-Methyl-2-oxopentanoate + L-Glutamate  (cytosol)
   Genes: WP_054033390.1 or WP_054034458.1

11. 3-isopropylmalate dehydrogenase, EC 1.1.1.85
   3-Carboxy-2-hydroxy-4-methylpentanoate + NAD+ → 3-Carboxy-4-methyl-2-oxopentanoate + H+ + NADH  (cytosol)
   Genes: WP_054030037.1

12. 2-Oxo-4-methyl-3-carboxypentanoate decarboxylation, EC 1.1.1.85
   3-Carboxy-4-methyl-2-oxopentanoate + H+ → 4-Methyl-2-oxopentanoate + CO2  (cytosol)
   Genes: none (spontaneous)

13. 3-isopropylmalate dehydratase, EC 4.2.1.33
   3-Carboxy-2-hydroxy-4-methylpentanoate ⇌ 2-Isopropylmaleate + H2O  (cytosol)
   Genes: WP_054029892.1 and WP_054029893.1

14. L-threonine deaminase, EC 4.3.1.19
   L-Threonine → 2-Oxobutanoate + Ammonium  (cytosol)
   Genes: WP_054031162.1

15. 2-aceto-2-hydroxybutanoate synthase, EC 2.2.1.6
   2-Oxobutanoate + H+ + Pyruvate → (S)-2-Aceto-2-hydroxybutanoate + CO2  (cytosol)
   Genes: (WP_054031139.1 and WP_054031534.1) or (WP_054031534.1 and WP_054031535.1)

16. Ketol-acid reductoisomerase (2-Acetolactate), EC 1.1.1.86
   (S)-2-Aceto-2-hydroxybutanoate + H+ + NADPH ⇌ (R)-2,3-Dihydroxy-3-methylpentanoate + NADP+  (cytosol)

17. Dihydroxy-acid dehydratase (2,3-dihydroxy-3-methylpentanoate), EC 4.2.1.9
   (R)-2,3-Dihydroxy-3-methylpentanoate → (S)-3-Methyl-2-oxopentanoate + H2O  (cytosol)
   Genes: WP_054031533.1

Subsystem: Valine, leucine, and isoleucine metabolism